Organism: Rothia mucilaginosa DY-18. Proteins placed by automatic annotation (unreviewed entries).

Sub-pathway: UDP from UMP (UMPK route)
Step 1 of 1: UMP kinase (EC 2.7.4.22). Genes: pyrH (RMDY18_14970, D2NNW1)
  UMP + ATP = UDP + ADP [RHEA:24400]

Sub-pathway: CTP from UDP
Step 2 of 2: CTP synthase (glutamine hydrolyzing) (EC 6.3.4.2). Genes: pyrG (RMDY18_14040, D2NUB0)
  UTP + L-glutamine + ATP + H2O = CTP + L-glutamate + ADP + phosphate + 2 H(+) [RHEA:26426]
  L-glutamine + H2O = L-glutamate + NH4(+) [RHEA:15889]
  UTP + NH4(+) + ATP = CTP + ADP + phosphate + 2 H(+) [RHEA:16597]

Pathway: CTP biosynthesis via de novo pathway (pyrimidine metabolism) in Rothia mucilaginosa DY-18.
